Coenzyme A biosynthesis in Bifidobacterium ramosum

Class: Cofactor biosynthesis. Proteins placed by automatic annotation (unreviewed entries).

Sub-pathway: CoA from (R)-pantothenate
Step 1 of 5: pantothenate kinase (EC 2.7.1.33). Genes: coaX (DSM100688_1049, A0A6L4X0G3)
  (R)-pantothenate + ATP = (R)-4'-phosphopantothenate + ADP + H(+) [RHEA:16373]
Step 4 of 5: pantetheine-phosphate adenylyltransferase (EC 2.7.7.3). Genes: coaD (DSM100688_0730, A0A6L4X1U5)
  (R)-4'-phosphopantetheine + ATP + H(+) = 3'-dephospho-CoA + diphosphate [RHEA:19801]
Step 5 of 5: dephospho-CoA kinase (EC 2.7.1.24). Genes: coaE (DSM100688_1564, A0A6L4WYR6)
  3'-dephospho-CoA + ATP = ADP + CoA + H(+) [RHEA:18245]
